Carbohydrate-active enzymes of one genome, by CAZy family (locus or protein name [GenBank protein]).
Glycoside Hydrolases (GH) in 2 proteins; GlycosylTransferases (GT) in 19 proteins

GH15
  ACLE5T_01515 [XMY58334.1]
GH57
  ACLE5T_01520 [XMY58335.1]
GT1
  ACLE5T_06720 [XMY59284.1]
GT2
  ACLE5T_01880 [XMY58403.1]
  ACLE5T_05430 [XMY59564.1]
  ACLE5T_02750 [XMY58558.1]
  ACLE5T_01755 [XMY58379.1]
  ACLE5T_01780 [XMY58384.1]
  ACLE5T_01765 [XMY58381.1]
  ACLE5T_01745 [XMY58377.1]
  ACLE5T_02665 [XMY59527.1]
GT4
  ACLE5T_01875 [XMY58402.1]
  ACLE5T_02685 [XMY58547.1]
  ACLE5T_03500 [XMY58685.1]
  ACLE5T_01895 (fragment) [XMY59517.1]
GT5
  ACLE5T_01540 [XMY58338.1]
GT9
  ACLE5T_01860 [XMY58399.1]
  ACLE5T_01870 [XMY58401.1]
  ACLE5T_01855 [XMY58398.1]
GT35
  ACLE5T_01530 (GlgP) [XMY59514.1]
GT66
  ACLE5T_06495 [XMY59240.1]

The entry described above is Methanocaldococcus indicus SL43.